Organism: Sapajus apella. Proteins placed by automatic annotation (unreviewed entries).

Sub-pathway: creatine from L-arginine and glycine
Step 1 of 2: glycine amidinotransferase (EC 2.1.4.1). Genes: GATM (A0A6J3JF68)
  L-arginine + glycine = guanidinoacetate + L-ornithine [RHEA:13201]
  taurine + L-arginine = taurocyamine + L-ornithine [RHEA:75947]
  4-aminobutanoate + L-arginine = 4-guanidinobutanoate + L-ornithine [RHEA:75939]
  beta-alanine + L-arginine = 3-guanidinopropanoate + L-ornithine [RHEA:75943]
Step 2 of 2: guanidinoacetate N-methyltransferase (EC 2.1.1.2). Genes: GAMT (A0A6J3FSC5)
  guanidinoacetate + S-adenosyl-L-methionine = creatine + S-adenosyl-L-homocysteine + H(+) [RHEA:10656]

Not placed at a step:
Other members. Genes: GAMT (A0A6J3FRB3)

Pathway: creatine biosynthesis (amine and polyamine biosynthesis) in Sapajus apella.
